Multi-process regulation > phosphatidylinositol and inositol phosphate system > degradation > phosphatidylinositol 3-phosphate phosphatase (MTM)
Oryza sativa ssp. indica, MapMan bin assignment (PLAZA 5.0)

Identifier: 27.5.2.6
Parent bin: Multi-process regulation > phosphatidylinositol and inositol phosphate system > degradation

Genes assigned to this bin (1):
- OsR498G0816598800.01
